Glycerophospholipid metabolism - Mycoplasmopsis bovis Hubei-1
KEGG pathway mbh00564
Organism: Mycoplasmopsis bovis Hubei-1 (Prokaryotes > Bacteria > Mycoplasmatota > Mycoplasmopsis)
The steps and any description are KEGG's general ones. This genome's genes are matched to them by orthology.
Class: Metabolism > Lipid metabolism

Reactions:
* Phosphatidate => CDP-diacylglycerol. CTP + Phosphatidate <=> Diphosphate + CDP-diacylglycerol (R01799, EC 2.7.7.41). Catalysed by phosphatidate cytidylyltransferase: cdsA (MMB_0747).
* sn-Glycerol 3-phosphate <=> Glycerone phosphate. sn-Glycerol 3-phosphate + NAD+ <=> Glycerone phosphate + NADH + H+ (R00842, EC 1.1.1.94). Catalysed by glycerol-3-phosphate dehydrogenase (NAD(P)+): gpsA (MMB_0051).
* 1-Acyl-sn-glycerol 3-phosphate => Phosphatidate. Phosphatidate + CoA <=> 1-Acyl-sn-glycerol 3-phosphate + Acyl-CoA (R02241, EC 2.3.1.51). Catalysed by 1-acyl-sn-glycerol-3-phosphate acyltransferase: plsC (MMB_0770).
* sn-Glycerol 3-phosphate <=> Glycerone phosphate. sn-Glycerol 3-phosphate + NADP+ <=> Glycerone phosphate + NADPH + H+ (R00844, EC 1.1.1.94). Catalysed by glycerol-3-phosphate dehydrogenase (NAD(P)+): gpsA.
* sn-Glycerol 3-phosphate => 1-Acyl-sn-glycerol 3-phosphate. Acyl phosphate + sn-Glycerol 3-phosphate <=> 1-Acyl-sn-glycerol 3-phosphate + Orthophosphate (R12241, EC 2.3.1.275). Catalysed by acyl phosphate:glycerol-3-phosphate acyltransferase: MMB_0406.
* CDP-diacylglycerol => Phosphatidylglycerophosphate. CDP-diacylglycerol + sn-Glycerol 3-phosphate <=> CMP + Phosphatidylglycerophosphate (R01801, EC 2.7.8.5). Catalysed by CDP-diacylglycerol---glycerol-3-phosphate 3-phosphatidyltransferase: pgsA (MMB_0746).
